alpha-tomatine degradation in Paragemmobacter aquarius
Subsystem of Gemmobacter-aquarius (paromita98/RECONSTRUCTION-OF-GENOME-SCALE-METABOLIC-MODEL), a genome-scale metabolic model of Paragemmobacter aquarius. It holds 15 reactions and 1 gene.

reaction | equation | compartment | EC | gene rule | PMID
rxn00020_c0: cellobiose glucohydrolase | H2O + CELB => 2 beta-D-Glucose | cytosol | 3.2.1.21 | NZ_CP028918_1_1676882_1675578 | -
rxn00222_c0: cellobiose glucohydrolase | H2O + CELB => 2 D-Glucose | cytosol | 3.2.1.21 | NZ_CP028918_1_1676882_1675578 | -
rxn09978_c0: beta-glucosidase (methyl-alpha-D-glucoside) | H2O + alpha-Methyl-D-glucoside <=> D-Glucose + Methanol | cytosol | 3.2.1.21 | NZ_CP028918_1_1676882_1675578 | -
rxn09979_c0: beta-glucosidase | H2O + beta-Methylglucoside <=> D-Glucose + Methanol | cytosol | 3.2.1.21 | NZ_CP028918_1_1676882_1675578 | -
rxn03402_c0: beta-D-Glucosyl-2-coumarinate glucohydrolase | H2O + beta-D-Glucosyl-2-coumarinate => D-Glucose + 2-Coumarinate | cytosol | 3.2.1.21 | NZ_CP028918_1_1676882_1675578 | -
rxn06403_c0: D-Glucoside glucohydrolase | H2O + D-Glucoside => D-Glucose + ROH | cytosol | 3.2.1.21 | NZ_CP028918_1_1676882_1675578 | -
rxn06823_c0: Cyanoglycoside glucohydrolase | H2O + Cyanoglycoside => D-Glucose + Cyanohydrin | cytosol | 3.2.1.21 | NZ_CP028918_1_1676882_1675578 | -
rxn15007_c0: cellobiose glucohydrolase | H2O + beta-Cellobiose => 2 beta-D-Glucose | cytosol | 3.2.1.21 | NZ_CP028918_1_1676882_1675578 | -
rxn15033_c0: cellobiose glucohydrolase | H2O + alpha-Cellobiose => 2 ALPHA-D-GLUCOSE | cytosol | 3.2.1.21 | NZ_CP028918_1_1676882_1675578 | -
rxn15501_c0: Cyanoglycoside glucohydrolase | H2O + Cyanoglycoside => beta-D-Glucose + Cyanohydrin | cytosol | 3.2.1.21 | NZ_CP028918_1_1676882_1675578 | -
rxn15502_c0: Cyanoglycoside glucohydrolase | H2O + Cyanoglycoside => Cyanohydrin + ALPHA-D-GLUCOSE | cytosol | 3.2.1.21 | NZ_CP028918_1_1676882_1675578 | -
rxn15505_c0: beta-D-Glucosyl-2-coumarinate glucohydrolase | H2O + beta-D-Glucosyl-2-coumarinate => beta-D-Glucose + 2-Coumarinate | cytosol | 3.2.1.21 | NZ_CP028918_1_1676882_1675578 | -
rxn15506_c0: beta-D-Glucosyl-2-coumarinate glucohydrolase | H2O + beta-D-Glucosyl-2-coumarinate => 2-Coumarinate + ALPHA-D-GLUCOSE | cytosol | 3.2.1.21 | NZ_CP028918_1_1676882_1675578 | -
rxn15575_c0: 1,4-beta-D-Glucan glucohydrolase | H2O + Cellulose => beta-D-Glucose | cytosol | 3.2.1.21 | NZ_CP028918_1_1676882_1675578 | -
rxn90112_c0: Extracellular cellulose degradation | 499 H2O + Cellulose-e0 => 500 D-Glucose | extracellular space | 3.2.1.21 | NZ_CP028918_1_1676882_1675578 | -